Organism: Allium sativum
Source: MapMan bin assignment (PLAZA 5.0)

Genes assigned to this bin (1):
- Asa8G04141

MapMan bin: Cell cycle organisation > mitosis and meiosis > meiotic recombination > meiotic double strand break processing > ssDNA endonuclease (COM1/SAE2)
Identifier: 13.3.5.3.3
Parent bin: Cell cycle organisation > mitosis and meiosis > meiotic recombination > meiotic double strand break processing
